L-alanine degradation via dehydrogenase pathway in Tetragenococcus muriaticus 3MR10-3

Class: Amino-acid degradation. Proteins placed by automatic annotation (unreviewed entries).

Sub-pathway: NH(3) and pyruvate from L-alanine
Step 1 of 1: alanine dehydrogenase (EC 1.4.1.1). Genes: TMU3MR103_1609 (A0A091C0K9)
  L-alanine + NAD(+) + H2O = pyruvate + NH4(+) + NADH + H(+) [RHEA:18405]
